Organism: Rhodoferax fermentans. Proteins placed by automatic annotation (unreviewed entries).

Sub-pathway: D-alanine from L-alanine
Step 1 of 1: alanine racemase (EC 5.1.1.1). Genes: RF819_13360 (A0A1T1AU44)
  L-alanine = D-alanine [RHEA:20249]

Pathway: D-alanine biosynthesis (amino-acid biosynthesis) in Rhodoferax fermentans.
